Mismatch repair - Ustilaginoidea virens
KEGG pathway uvi03430
Organism: Ustilaginoidea virens (Eukaryotes > Fungi > Ascomycetes > Sordariomycetes)
Projected from a reference pathway through KEGG orthologs, so not all of it need apply to this organism.
Only part of this genome's gene assignments is listed here.
Class: Genetic Information Processing > Replication and repair

Genes
UV8b_03823 (66064601): DNA polymerase delta subunit 1 [K02327; EC 2.7.7.7]
UV8b_03067 (66063845): DNA polymerase delta subunit 2 [K02328]
UV8b_00142 (66060920): DNA polymerase delta subunit 3 [K03504]
UV8b_08250 (66069027): DNA polymerase delta subunit 4 [K03505]
UV8b_05340 (66066117): ATP-dependent DNA helicase UvrD/PcrA/SRS2 [K03657; EC 5.6.2.4]
UV8b_02582 (66063360): proliferating cell nuclear antigen [K04802]
UV8b_07530 (66068307): replication factor A1 [K07466]
UV8b_04425 (66065203): DNA mismatch repair protein MLH1 [K08734]
UV8b_01397 (66062175): DNA mismatch repair protein MSH2 [K08735]
UV8b_01964 (66062742): DNA mismatch repair protein MSH3 [K08736]
UV8b_03297 (66064075): DNA mismatch repair protein MSH6 [K08737]
UV8b_05607 (66066384): DNA mismatch repair protein MLH3 [K08739]
UV8b_07016 (66067793): replication factor A3 [K10740]
UV8b_06429 (66067206): DNA ligase 1 [K10747; EC 6.5.1.1, 6.5.1.6, 6.5.1.7]
UV8b_08073 (66068850): replication factor C subunit 1 [K10754]
UV8b_02442 (66063220): replication factor C subunit 2/4 [K10755]
UV8b_03720 (66064498): replication factor C subunit 2/4 [K10755]
UV8b_08075 (66068852): replication factor C subunit 3/5 [K10756]
UV8b_08245 (66069022): replication factor C subunit 3/5 [K10756]
UV8b_05017 (66065795): DNA mismatch repair protein PMS2 [K10858]
